Organism: Cognatiyoonia sediminum. Proteins placed by automatic annotation (unreviewed entries).

Other members. Genes: SAMN05444003_2595 (A0A1M5RHR0)

Pathway: urate degradation (purine metabolism) in Cognatiyoonia sediminum.
